A KEGG organism pathway
Organism: Dermacentor albipictus (winter tick) (Eukaryotes > Animals > other Arthropods > Chelicerates)
Projected from a reference pathway through KEGG orthologs, so not all of it need apply to this organism.

## Reaction sequence 1
Step 1: D-Mannose => D-Mannose 6-phosphate. ATP + D-Mannose <=> ADP + D-Mannose 6-phosphate (R01326, EC 2.7.1.1). Catalysed by hexokinase: Hex-A (135900851).
Step 2: D-Mannose 6-phosphate <=> D-Mannose 1-phosphate (R01818, EC 5.4.2.8). Catalysed by phosphomannomutase: Pmm2 (135917682).
Step 3: D-Mannose 1-phosphate => GDP-mannose. GTP + D-Mannose 1-phosphate <=> Diphosphate + GDP-mannose (R00885, EC 2.7.7.13). Catalysed by mannose-1-phosphate guanylyltransferase: Gmppa (139052818), Gmppb (139061214).

## Reaction sequence 2
Step 1: GDP-mannose => GDP-4-dehydro-6-deoxy-D-mannose. GDP-mannose <=> GDP-4-dehydro-6-deoxy-D-mannose + H2O (R00888, EC 4.2.1.47). Catalysed by GDPmannose 4,6-dehydratase: Gmd (135912059).
Step 2: GDP-4-dehydro-6-deoxy-D-mannose => GDP-L-fucose. GDP-L-fucose + NADP+ <=> GDP-4-dehydro-6-deoxy-D-mannose + NADPH + H+ (R05692, EC 1.1.1.271). Catalysed by GDP-L-fucose synthase: Gmer (139051062).

## Further reactions
D-Fructose 6-phosphate <=> D-Mannose 6-phosphate. D-Mannose 6-phosphate <=> D-Fructose 6-phosphate (R00772, EC 5.3.1.8). Catalysed by mannose-6-phosphate isomerase: Mpi (135917018).
D-Fructose => D-Fructose 6-phosphate. ATP + D-Fructose <=> ADP + D-Fructose 6-phosphate (R00760, EC 2.7.1.1). Catalysed by hexokinase: Hex-A.
D-Fructose 6-phosphate => D-Fructose 1,6-bisphosphate. ATP + D-Fructose 6-phosphate <=> ADP + D-Fructose 1,6-bisphosphate (R00756, EC 2.7.1.11). Catalysed by 6-phosphofructokinase 1: Pfk (135908478).
D-Fructose 1,6-bisphosphate => D-Fructose 6-phosphate. D-Fructose 1,6-bisphosphate + H2O <=> D-Fructose 6-phosphate + Orthophosphate (R00762, EC 3.1.3.11). Catalysed by fructose-1,6-bisphosphatase I: fbp (139046699).
D-Fructose 1,6-bisphosphate <=> D-Glyceraldehyde 3-phosphate. D-Fructose 1,6-bisphosphate <=> Glycerone phosphate + D-Glyceraldehyde 3-phosphate (R01068, EC 4.1.2.13). Catalysed by fructose-bisphosphate aldolase, class I: Ald1 (135915475).
D-Glyceraldehyde 3-phosphate <=> Glycerone phosphate (R01015, EC 5.3.1.1). Catalysed by triosephosphate isomerase (TIM): Tpi (135910748).
beta-D-Fructose 2,6-bisphosphate => D-Fructose 6-phosphate. beta-D-Fructose 2,6-bisphosphate + H2O <=> D-Fructose 6-phosphate + Orthophosphate (R00763, EC 3.1.3.46). Catalysed by fructose-2,6-bisphosphatase: 135907337; 6-phosphofructo-2-kinase / fructose-2,6-biphosphatase 2: Pfrx (135919033).
D-Fructose 1-phosphate <=> Glycerone phosphate + D-Glyceraldehyde (R02568, EC 4.1.2.13). Catalysed by fructose-bisphosphate aldolase, class I: Ald1.
D-Glyceraldehyde => D-Glyceraldehyde 3-phosphate. ATP + D-Glyceraldehyde <=> ADP + D-Glyceraldehyde 3-phosphate (R01059, EC 2.7.1.28). Catalysed by triose/dihydroxyacetone kinase / FAD-AMP lyase (cyclizing): 135905011.
beta-D-Fructose 2,6-bisphosphate => beta-D-Fructose 6-phosphate. beta-D-Fructose 2,6-bisphosphate + H2O <=> beta-D-Fructose 6-phosphate + Orthophosphate (R02731, EC 3.1.3.46). Catalysed by fructose-2,6-bisphosphatase: 135907337.
D-Sorbitol <=> D-Fructose. D-Sorbitol + NAD+ <=> D-Fructose + NADH + H+ (R00875, EC 1.1.1.14). Catalysed by L-iditol 2-dehydrogenase: 139061067.
D-Sorbitol <=> alpha-D-Glucose. D-Sorbitol + NADP+ <=> alpha-D-Glucose + NADPH + H+ (R01787, EC 1.1.1.21). Catalysed by aldehyde reductase: 135898362, 135903979, 135918351, 139059329.
L-Fucose => L-Fucose 1-phosphate. ATP + L-Fucose <=> ADP + L-Fucose 1-phosphate (R03161, EC 2.7.1.52). Catalysed by fucokinase: 135915995.
L-Fucose 1-phosphate <=> GDP-L-fucose. GTP + L-Fucose 1-phosphate <=> Diphosphate + GDP-L-fucose (R01951, EC 2.7.7.30). Catalysed by fucose-1-phosphate guanylyltransferase: 135914087.
L-Fuconate => 2-Dehydro-3-deoxy-L-fuconate. L-Fuconate <=> 2-Dehydro-3-deoxy-L-fuconate + H2O (R03688, EC 4.2.1.68). Catalysed by L-fuconate dehydratase: 135918663.

This pathway is Fructose and mannose metabolism - Dermacentor albipictus (winter tick).
KEGG pathway dalb00051
Class: Metabolism > Carbohydrate metabolism

## Modules complete in this genome
GDP-L-Fuc biosynthesis, GDP-Man => GDP-L-Fuc (M01016)
GDP-Man biosynthesis, Man => GDP-Man (M01015)
GDP-Man biosynthesis, Fru-6P => GDP-Man (M01000)
